MapMan bin: External stimuli response > pathogen > pattern-triggered immunity (PTI) network > fungal elicitor response > CERK1-LYK5 chitin receptor complex
Species: Gossypium hirsutum
Database: MapMan bin assignment (PLAZA 5.0)
Identifier: 26.9.1.2.1
Parent bin: External stimuli response > pathogen > pattern-triggered immunity (PTI) network > fungal elicitor response
Child terms with annotated genes: External stimuli response > pathogen > pattern-triggered immunity (PTI) network > fungal elicitor response > CERK1-LYK5 chitin receptor complex > component LYK5 (4); External stimuli response > pathogen > pattern-triggered immunity (PTI) network > fungal elicitor response > CERK1-LYK5 chitin receptor complex > component CERK1 (6)

External stimuli response > pathogen > pattern-triggered immunity (PTI) network > fungal elicitor response > CERK1-LYK5 chitin receptor complex > component LYK5 (4):
- Gohir.D04G077900
- Gohir.A05G339400
- Gohir.A10G159732
- Gohir.D10G084750

External stimuli response > pathogen > pattern-triggered immunity (PTI) network > fungal elicitor response > CERK1-LYK5 chitin receptor complex > component CERK1 (6):
- Gohir.A07G083700
- Gohir.D07G089801
- Gohir.D10G010900
- Gohir.A11G153875
- Gohir.A10G011400
- Gohir.D11G160700
